MapMan bin: Photosynthesis > photorespiration > serine hydroxymethyltransferase (SHM)
Species: Cenchrus purpureus
Database: MapMan bin assignment (PLAZA 5.0)
Identifier: 1.3.5
Parent bin: Photosynthesis > photorespiration

Genes assigned to this bin (5):
- GWHGAORA002509
- GWHGAORA019562
- GWHGAORA037425
- GWHGAORA042133
- GWHGAORA051012
